# Inositol phosphate metabolism - Jatrophihabitans cynanchi
KEGG pathway jcy00562
Organism: Jatrophihabitans cynanchi (Prokaryotes > Bacteria > Actinomycetota > Jatrophihabitans)
Genes are placed on KEGG's reference pathway by orthology. The organism may not use every step.
Only part of this genome's gene assignments is listed here.
Class: Metabolism > Carbohydrate metabolism

## Reactions
  1D-myo-Inositol 3-phosphate => myo-Inositol. 1D-myo-Inositol 3-phosphate + H2O <=> myo-Inositol + Orthophosphate (R01187, EC 3.1.3.25). Catalysed by myo-inositol-1(or 4)-monophosphatase: M6B22_01095.
  Inositol 1-phosphate => myo-Inositol. Inositol 1-phosphate + H2O <=> myo-Inositol + Orthophosphate (R01185, EC 3.1.3.25). Catalysed by myo-inositol-1(or 4)-monophosphatase: M6B22_01095.
  3-Oxopropanoate => Acetyl-CoA. 3-Oxopropanoate + CoA + NAD+ <=> Acetyl-CoA + CO2 + NADH + H+ (R00705, EC 1.2.1.18, 1.2.1.27). Catalysed by malonate-semialdehyde dehydrogenase (acetylating) / methylmalonate-semialdehyde dehydrogenase: M6B22_04700.
  3-Oxopropanoate => Acetyl-CoA. 3-Oxopropanoate + CoA + NADP+ <=> Acetyl-CoA + CO2 + NADPH + H+ (R00706, EC 1.2.1.18). Catalysed by malonate-semialdehyde dehydrogenase (acetylating) / methylmalonate-semialdehyde dehydrogenase: M6B22_04700.
  Glycerone phosphate => D-Glyceraldehyde 3-phosphate. D-Glyceraldehyde 3-phosphate <=> Glycerone phosphate (R01015, EC 5.3.1.1). Catalysed by triosephosphate isomerase (TIM): tpiA (M6B22_00325).
  myo-Inositol 4-phosphate => myo-Inositol. myo-Inositol 4-phosphate + H2O <=> myo-Inositol + Orthophosphate (R01186, EC 3.1.3.25). Catalysed by myo-inositol-1(or 4)-monophosphatase: M6B22_01095.
  D-Glucose 6-phosphate <=> 1D-myo-Inositol 3-phosphate (R07324, EC 5.5.1.4). Catalysed by myo-inositol-1-phosphate synthase: M6B22_11790.

## Other genes on the map
  M6B22_19295: alkaline phosphatase family protein [K21302; EC 3.1.3.64]
